Pathway: Base excision repair - Geotalea uraniireducens
KEGG pathway gur03410
Organism: Geotalea uraniireducens (Prokaryotes > Bacteria > Thermodesulfobacteriota > Geotalea)
Genes are placed on KEGG's reference pathway by orthology. The organism may not use every step.
Class: Genetic Information Processing > Replication and repair

Genes
  Gura_2806: DNA-(apurinic or apyrimidinic site) lyase [K10773; EC 3.2.2.-, 4.2.99.18]
  Gura_3674: DNA-(apurinic or apyrimidinic site) lyase [K10563; EC 3.2.2.23, 4.2.99.18]
  Gura_3518: DNA-3-methyladenine glycosylase I [K01246; EC 3.2.2.20]
  Gura_2925: phage SPO1 DNA polymerase-related protein [K21929; EC 3.2.2.27]
  Gura_3914: Endonuclease IV [K01151; EC 3.1.21.2]
  Gura_3902: DNA polymerase I [K02335; EC 2.7.7.7]
  Gura_1721: exonuclease RecJ [K07462; EC 3.1.-.-]
  Gura_1305: DNA ligase, NAD-dependent [K01972; EC 6.5.1.2]
